L-threonine biosynthesis in Pedobacter cryoconitis

Class: Amino-acid biosynthesis. Proteins placed by automatic annotation (unreviewed entries).

Sub-pathway: L-threonine from L-aspartate
Step 1 of 5: aspartate kinase (EC 2.7.2.4). Genes: AY601_0368 (A0A127V7R4), AY601_2269 (A0A127VCZ2)
  L-aspartate + ATP = 4-phospho-L-aspartate + ADP [RHEA:23776]
Step 1 of 5: aspartate kinase (EC 2.7.2.4); homoserine dehydrogenase (EC 1.1.1.3). Genes: AY601_4632 (A0A127VJM6)
  L-aspartate + ATP = 4-phospho-L-aspartate + ADP [RHEA:23776]
  L-homoserine + NAD(+) = L-aspartate 4-semialdehyde + NADH + H(+) [RHEA:15757]
  L-homoserine + NADP(+) = L-aspartate 4-semialdehyde + NADPH + H(+) [RHEA:15761]
Step 2 of 5: aspartate-semialdehyde dehydrogenase (EC 1.2.1.11). Genes: asd (AY601_4779, A0A127VJW4)
  L-aspartate 4-semialdehyde + phosphate + NADP(+) = 4-phospho-L-aspartate + NADPH + H(+) [RHEA:24284]
Step 3 of 5: homoserine dehydrogenase (EC 1.1.1.3). Genes: AY601_1713 (A0A127VB88)
  L-homoserine + NADP(+) = L-aspartate 4-semialdehyde + NADPH + H(+) [RHEA:15761]
Step 4 of 5: homoserine kinase (EC 2.7.1.39). Genes: thrB (AY601_4633, A0A127VKP4)
  L-homoserine + ATP = O-phospho-L-homoserine + ADP + H(+) [RHEA:13985]
Step 5 of 5: threonine synthase (EC 4.2.3.1). Genes: AY601_4634 (A0A127VJK4)
  O-phospho-L-homoserine + H2O = L-threonine + phosphate [RHEA:10840]

Not placed at a step:
Other members. Genes: AY601_1033 (A0A127V9I4)
